Organism: Geothermobacter hydrogeniphilus. Proteins placed by automatic annotation (unreviewed entries).

Sub-pathway: iminoaspartate from L-aspartate (oxidase route)
Step 1 of 1: L-aspartate oxidase (EC 1.4.3.16). Genes: B5V00_16070 (A0A1X0XLJ8)
  L-aspartate + O2 = iminosuccinate + H2O2 [RHEA:25876]

Sub-pathway: nicotinate D-ribonucleotide from nicotinate
Step 1 of 1: nicotinate phosphoribosyltransferase (EC 6.3.4.21). Genes: B5V00_13095 (A0A1X0XXI3)
  5-phospho-alpha-D-ribose 1-diphosphate + nicotinate + ATP + H2O = nicotinate beta-D-ribonucleotide + ADP + phosphate + diphosphate [RHEA:36163]

Sub-pathway: quinolinate from iminoaspartate
Step 1 of 1: quinolinate synthase (EC 2.5.1.72). Genes: nadA (B5V00_12525, A0A1X0XZK2)
  iminosuccinate + dihydroxyacetone phosphate = quinolinate + phosphate + 2 H2O + H(+) [RHEA:25888]

Sub-pathway: nicotinate D-ribonucleotide from quinolinate
Step 1 of 1: nicotinate-nucleotide diphosphorylase (carboxylating) (EC 2.4.2.19). Genes: B5V00_13180 (A0A1X0XXD0)
  nicotinate beta-D-ribonucleotide + CO2 + diphosphate = quinolinate + 5-phospho-alpha-D-ribose 1-diphosphate + 2 H(+) [RHEA:12733]

Sub-pathway: deamido-NAD(+) from nicotinate D-ribonucleotide
Step 1 of 1: nicotinate-nucleotide adenylyltransferase (EC 2.7.7.18). Genes: nadD (B5V00_11440, A0A1X0Y0U6)
  nicotinate beta-D-ribonucleotide + ATP + H(+) = deamido-NAD(+) + diphosphate [RHEA:22860]

Sub-pathway: NAD(+) from deamido-NAD(+) (L-Gln route)
Step 1 of 1: NAD(+) synthase (glutamine-hydrolyzing) (EC 6.3.5.1). Genes: nadE (B5V00_03980, A0A1X0YBI3)
  deamido-NAD(+) + L-glutamine + ATP + H2O = L-glutamate + AMP + diphosphate + NAD(+) + H(+) [RHEA:24384]

Pathway: NAD(+) biosynthesis (cofactor biosynthesis) in Geothermobacter hydrogeniphilus.
